Organism: Microbispora triticiradicis. Proteins placed by automatic annotation (unreviewed entries).

Other members. Genes: lspA (FED44_29335, A0A5R8YLU0), lspA (FED44_25525, A0A5R8YQ52)

Pathway: lipoprotein biosynthesis (signal peptide cleavage) (protein modification) in Microbispora triticiradicis.
